MapMan bin: Coenzyme metabolism > iron-sulfur cluster assembly machinery > mitochondrial ISC system > export machinery > transport protein (ATM)
Species: Olea europaea
Database: MapMan bin assignment (PLAZA 5.0)
Identifier: 7.11.2.3.1
Parent bin: Coenzyme metabolism > iron-sulfur cluster assembly machinery > mitochondrial ISC system > export machinery

Genes assigned to this bin (3):
- Oeu034744.1
- Oeu034745.1
- Oeu023896.3
